KDO(2)-lipid A biosynthesis in Legionella tucsonensis

Class: Glycolipid biosynthesis. Proteins placed by automatic annotation (unreviewed entries).

Other members. Genes: acpP (Ltuc_0980, A0A0W0ZVE1), Ltuc_2422 (A0A0W0ZZP9)
